Pathway: Other glycan degradation - Faecalibacterium prausnitzii SL3/3
KEGG pathway fpa00511
Organism: Faecalibacterium prausnitzii SL3/3 (Prokaryotes > Bacteria > Clostridia > Faecalibacterium)
Derived from the reference map by orthology, which does not show that the pathway is active here.
Class: Metabolism > Glycan biosynthesis and metabolism

Genes:
- FPR_08530: Beta-galactosidase/beta-glucuronidase [K01190; EC 3.2.1.23]
- FPR_14660: Beta-galactosidase/beta-glucuronidase [K01190; EC 3.2.1.23]
- FPR_23930: Beta-galactosidase/beta-glucuronidase [K01190; EC 3.2.1.23]
- FPR_25460: Beta-galactosidase/beta-glucuronidase [K01190; EC 3.2.1.23]
- FPR_27540: Beta-galactosidase/beta-glucuronidase [K01190; EC 3.2.1.23]
